# Cytoskeleton organisation > nuclear dynamics > nuclear movement > myosin-SUN-WIP adaptor (WIT)

Organism: Triticum dicoccoides
Source: MapMan bin assignment (PLAZA 5.0)

Genes assigned to this bin (3):
- LOC119288131 (WPP domain-interacting tail-anchored protein 1-like)
- LOC119267716 (WPP domain-interacting tail-anchored protein 1-like)
- LOC119329116 (WPP domain-interacting tail-anchored protein 1-like)

Identifier: 20.4.2.2
Parent bin: Cytoskeleton organisation > nuclear dynamics > nuclear movement
